Gluconeogenesis in Yinghuangia ASG 101

Genome GCF_021165735.1 (Actinomycetota); 3 of 6 orthologous groups present.

- PpsA, Phosphoenolpyruvate synthase/pyruvate phosphate dikinase (COG0574; EC 2.7.9.1;EC 2.7.9.2): LO772_RS00780 (WP_231776333.1, 755 aa), LO772_RS23595 (WP_231774027.1, 916 aa)
- PckG, Phosphoenolpyruvate carboxykinase, GTP-dependent (COG1274; EC 4.1.1.32): LO772_RS20850 (WP_231773544.1, 606 aa)
- SuhB, Archaeal fructose-1,6-bisphosphatase (COG0483; EC 3.1.3.11): LO772_RS09835 (WP_231778011.1, 266 aa), LO772_RS12720 (WP_231778515.1, 262 aa), LO772_RS27155 (WP_231774652.1, 250 aa)
Not found in this genome: PckA (COG1866), Fbp (COG0158), FbpC (COG3855)
